Lipoprotein biosynthesis (diacylglyceryl transfer) in Microbacterium lemovicicum

Class: Protein modification. Proteins placed by automatic annotation (unreviewed entries).

Member: phosphatidylglycerol--prolipoprotein diacylglyceryl transferase (EC 2.5.1.145). Genes: lgt (CVS47_01345, A0A3S9W9I0)
  L-cysteinyl-[prolipoprotein] + a 1,2-diacyl-sn-glycero-3-phospho-(1'-sn-glycerol) = an S-1,2-diacyl-sn-glyceryl-L-cysteinyl-[prolipoprotein] + sn-glycerol 1-phosphate + H(+) [RHEA:56712]
